# Solute transport > primary active transport > P-type ATPase superfamily > P1 family

Organism: Brachypodium distachyon
Source: MapMan bin assignment (PLAZA 5.0)

Solute transport > primary active transport > P-type ATPase superfamily > P1 family > P1B-type heavy metal cation-transporting ATPase (HMA) (9):
- LOC100844246 (cadmium/zinc-transporting ATPase HMA2)
- LOC100822339 (copper-transporting ATPase HMA4)
- LOC100843747 (cation-transporting ATPase HMA5)
- LOC100832406 (cadmium/zinc-transporting ATPase HMA3)
- LOC100835171 (probable cadmium/zinc-transporting ATPase HMA1, chloroplastic)
- LOC100831918 (copper-transporting ATPase PAA2, chloroplastic)
- LOC100829498 (cation-transporting ATPase HMA5)
- LOC100840177 (copper-transporting ATPase HMA5)
- LOC100823284 (copper-transporting ATPase PAA1, chloroplastic)

Identifier: 24.1.2.1
Parent bin: Solute transport > primary active transport > P-type ATPase superfamily
Child terms with annotated genes: Solute transport > primary active transport > P-type ATPase superfamily > P1 family > P1B-type heavy metal cation-transporting ATPase (HMA) (9)
